L-histidine biosynthesis in Catenovulum agarivorans DS-2

Class: Amino-acid biosynthesis. Proteins placed by automatic annotation (unreviewed entries).

Sub-pathway: L-histidine from 5-phospho-alpha-D-ribose 1-diphosphate
Step 3 of 9: phosphoribosyl-AMP cyclohydrolase (EC 3.5.4.19); phosphoribosyl-ATP diphosphatase (EC 3.6.1.31). Genes: hisI (DS2_11633, W7QL03)
  1-(5-phospho-beta-D-ribosyl)-5'-AMP + H2O = 1-(5-phospho-beta-D-ribosyl)-5-[(5-phospho-beta-D-ribosylamino)methylideneamino]imidazole-4-carboxamide [RHEA:20049]
  1-(5-phospho-beta-D-ribosyl)-ATP + H2O = 1-(5-phospho-beta-D-ribosyl)-5'-AMP + diphosphate + H(+) [RHEA:22828]
Step 4 of 9: 1-(5-phosphoribosyl)-5-[(5-phosphoribosylamino)methylideneamino]imidazole-4-carboxamide isomerase (EC 5.3.1.16). Genes: hisA (DS2_11643, W7QA05)
  1-(5-phospho-beta-D-ribosyl)-5-[(5-phospho-beta-D-ribosylamino)methylideneamino]imidazole-4-carboxamide = 5-[(5-phospho-1-deoxy-D-ribulos-1-ylimino)methylamino]-1-(5-phospho-beta-D-ribosyl)imidazole-4-carboxamide [RHEA:15469]
Step 5 of 9: imidazole glycerol-phosphate synthase (EC 4.3.2.10). Genes: hisF (DS2_11638, W7QNY2)
  5-[(5-phospho-1-deoxy-D-ribulos-1-ylimino)methylamino]-1-(5-phospho-beta-D-ribosyl)imidazole-4-carboxamide + L-glutamine = D-erythro-1-(imidazol-4-yl)glycerol 3-phosphate + 5-amino-1-(5-phospho-beta-D-ribosyl)imidazole-4-carboxamide + L-glutamate + H(+) [RHEA:24793]
Step 5 of 9: imidazole glycerol-phosphate synthase (EC 4.3.2.10); glutaminase (EC 3.5.1.2). Genes: hisH (DS2_11648, W7QWI0)
  5-[(5-phospho-1-deoxy-D-ribulos-1-ylimino)methylamino]-1-(5-phospho-beta-D-ribosyl)imidazole-4-carboxamide + L-glutamine = D-erythro-1-(imidazol-4-yl)glycerol 3-phosphate + 5-amino-1-(5-phospho-beta-D-ribosyl)imidazole-4-carboxamide + L-glutamate + H(+) [RHEA:24793]
  L-glutamine + H2O = L-glutamate + NH4(+) [RHEA:15889]
Step 6 of 9: imidazoleglycerol-phosphate dehydratase (EC 4.2.1.19); histidinol-phosphatase (EC 3.1.3.15). Genes: hisB (DS2_11653, W7QCJ3)
  D-erythro-1-(imidazol-4-yl)glycerol 3-phosphate = 3-(imidazol-4-yl)-2-oxopropyl phosphate + H2O [RHEA:11040]
  L-histidinol phosphate + H2O = L-histidinol + phosphate [RHEA:14465]
Step 7 of 9: histidinol-phosphate transaminase (EC 2.6.1.9). Genes: hisC (DS2_11658, W7QL11)
  L-histidinol phosphate + 2-oxoglutarate = 3-(imidazol-4-yl)-2-oxopropyl phosphate + L-glutamate [RHEA:23744]
Step 9 of 9: histidinol dehydrogenase (EC 1.1.1.23). Genes: hisD (DS2_11663, W7QNY6)
  L-histidinol + 2 NAD(+) + H2O = L-histidine + 2 NADH + 3 H(+) [RHEA:20641]
